Non-phosphorylated Entner-Doudoroff pathway in Lentibacter algarum SH36

Genome GCF_030159915.1 (Alphaproteobacteria); 7 of 11 orthologous groups present.

- Gdh, Glucose 1-dehydrogenase (COG1063; EC 1.1.1.47): LentiSH36_RS08415 (WP_089889931.1, 344 aa), LentiSH36_RS10490 (WP_089894466.1, 326 aa)
  (1) D-glucose + NADP(+) = D-glucono-1,5-lactone + NADPH + H(+). (2) D-glucose + NAD(+) = D-glucono-1,5-lactone + NADH + H(+)
- Gld, Glucose 1-dehydrogenase (COG2303; EC 1.1.5.9): LentiSH36_RS03915 (WP_089888058.1, 519 aa), LentiSH36_RS08590 (WP_089889842.1, 552 aa), LentiSH36_RS12450 (WP_089892727.1, 526 aa)
  a quinone + D-glucose = D-glucono-1,5-lactone + a quinol
- Gad, Gluconate dehydratase (COG4948; EC 4.2.1.39): LentiSH36_RS03600 (WP_089887940.1, 410 aa), LentiSH36_RS12545 (WP_089892794.1, 321 aa), LentiSH36_RS13955 (WP_052068537.1, 384 aa)
  D-gluconate = 2-dehydro-3-deoxy-D-gluconate + H2O
- CutA, Glyceraldehyde dehydrogenase large chain (COG1529; EC 1.2.99.8): LentiSH36_RS00955 (WP_089887131.1, 747 aa), LentiSH36_RS03525 (WP_089887920.1, 789 aa), LentiSH36_RS10930 (WP_089891889.1, 748 aa), LentiSH36_RS14045 (WP_284261092.1, 979 aa)
  D-glyceraldehyde + A + H2O = (R)-glycerate + AH2 + H(+)
- CutB, Glyceraldehyde dehydrogenase medium chain (COG1319; EC 1.2.99.8): LentiSH36_RS00965 (WP_089887134.1, 287 aa), LentiSH36_RS03530 (WP_089887921.1, 259 aa), LentiSH36_RS14050 (WP_284261095.1, 274 aa)
  D-glyceraldehyde + A + H2O = (R)-glycerate + AH2 + H(+)
- CutC, Glyceraldehyde dehydrogenase small chain (COG2080; EC 1.2.99.8): LentiSH36_RS00960 (WP_089887132.1, 159 aa), LentiSH36_RS03520 (WP_089887917.1, 161 aa), LentiSH36_RS10935 (WP_089891893.1, 152 aa), LentiSH36_RS14055 (WP_284261098.1, 169 aa)
  D-glyceraldehyde + A + H2O = (R)-glycerate + AH2 + H(+)
- GckA, Glycerate 2-kinase (COG2379; EC 2.7.1.165): LentiSH36_RS00135 (WP_089886885.1, 414 aa)
  (R)-glycerate + ATP = (2R)-2-phosphoglycerate + ADP + H(+)
Not found in this genome: Gnl (COG3386), GntK (COG3265), GntF (COG1070), GarK (COG1929)
